GDP-alpha-D-mannose biosynthesis in Ictidomys tridecemlineatus

Class: Nucleotide-sugar biosynthesis. Proteins placed by automatic annotation (unreviewed entries).

Sub-pathway: alpha-D-mannose 1-phosphate from D-fructose 6-phosphate
Step 1 of 2: mannose-6-phosphate isomerase (EC 5.3.1.8). Genes: Mpi (I3MXG8)
  D-mannose 6-phosphate = D-fructose 6-phosphate [RHEA:12356]
Step 2 of 2: phosphomannomutase (EC 5.4.2.8). Genes: Pmm2 (I3M8W9), Pmm1 (I3N2Y4)
  alpha-D-mannose 1-phosphate = D-mannose 6-phosphate [RHEA:11140]

Sub-pathway: GDP-alpha-D-mannose from alpha-D-mannose 1-phosphate (GTP route)
Step 1 of 1: mannose-1-phosphate guanylyltransferase (EC 2.7.7.13). Genes: Gmppb (I3MLK5)
  alpha-D-mannose 1-phosphate + GTP + H(+) = GDP-alpha-D-mannose + diphosphate [RHEA:15229]
